Bacterial secretion system - Luteitalea sp. TBR-22
KEGG pathway lub03070
Organism: Luteitalea sp. TBR-22 (Prokaryotes > Bacteria > Acidobacteriota > Luteitalea)
Derived from the reference map by orthology, which does not show that the pathway is active here.
Class: Environmental Information Processing > Membrane transport

[Genes]
TBR22_A07320: hypothetical protein [K12340]
TBR22_A10050: transporter [K12340]
TBR22_A10100: transporter [K12340]
TBR22_A30330: hypothetical protein [K12340]
TBR22_A31690: RND transporter [K12340]
TBR22_A35190: transporter [K12340]
TBR22_A42710: hypothetical protein [K12340]
TBR22_A25670: hypothetical protein [K02453]
TBR22_A31020: hypothetical protein [K02453]
pulG (TBR22_A25680): type II secretion system pseudopilin PulG [K02456]
oxpG (TBR22_A25690): type II secretion system pseudopilin OxpG [K02456]
secD (TBR22_A48190): protein translocase subunit SecD [K03072]
secF (TBR22_A48180): protein translocase subunit SecF [K03074]
TBR22_A38550: hypothetical protein [K03073]
TBR22_A39960: hypothetical protein [K03075]
secY (TBR22_A38160): protein translocase subunit SecY [K03076]
TBR22_A48200: hypothetical protein [K03210]
yidC (TBR22_A53610): membrane protein insertase YidC [K03217]
secA (TBR22_A25530): protein translocase subunit SecA [K03070; EC 7.4.2.8]
ftsY (TBR22_A31270): signal recognition particle receptor FtsY [K03110]
ffh (TBR22_A31230): signal recognition particle protein [K03106; EC 3.6.5.4]
TBR22_A31470: hypothetical protein [K03116]
TBR22_A37720: hypothetical protein [K03116]
tatC (TBR22_A37730): Sec-independent protein translocase protein TatC [K03118]
